Pathway: Galactose metabolism - Cytophaga hutchinsonii
KEGG pathway chu00052
Organism: Cytophaga hutchinsonii (Prokaryotes > Bacteria > Bacteroidota > Cytophaga)
The steps and any description are KEGG's general ones. This genome's genes are matched to them by orthology.
Class: Metabolism > Carbohydrate metabolism

[Galactose degradation, Leloir pathway, galactose => alpha-D-glucose-1P (module M00632, partly present)]
Step 1: D-Galactose <=> alpha-D-Galactose (R10619, EC 5.1.3.3). Catalysed by aldose 1-epimerase: CHU_0656.
Step 2: alpha-D-Galactose => alpha-D-Galactose 1-phosphate. ATP + alpha-D-Galactose <=> ADP + alpha-D-Galactose 1-phosphate (R01092, EC 2.7.1.6). Catalysed by galactokinase: galK (CHU_0657).
Step 3: alpha-D-Galactose 1-phosphate + UDP-glucose <=> UDP-alpha-D-galactose + D-Glucose 1-phosphate. Reaction R00955. No gene is listed for this step.
Step 4: UDP-alpha-D-galactose <=> UDP-glucose. UDP-glucose <=> UDP-alpha-D-galactose (R00291, EC 5.1.3.2). Catalysed by UDP-glucose 4-epimerase: galE (CHU_2411), rfbB (CHU_0850).

[Further reactions]
D-Tagatose 6-phosphate <=> D-Tagatose 1,6-bisphosphate. D-Tagatose 6-phosphate + ATP <=> D-Tagatose 1,6-bisphosphate + ADP (R03236, EC 2.7.1.11). Catalysed by 6-phosphofructokinase 1: pfkA (CHU_2773); 6-phosphofructokinase 2: pfkB (CHU_1600).
D-Tagatose 6-phosphate <=> D-Tagatose 1,6-bisphosphate. CTP + D-Tagatose 6-phosphate <=> CDP + D-Tagatose 1,6-bisphosphate (R03237, EC 2.7.1.11). Catalysed by 6-phosphofructokinase 1: pfkA; 6-phosphofructokinase 2: pfkB.
D-Tagatose 6-phosphate <=> D-Tagatose 1,6-bisphosphate. UTP + D-Tagatose 6-phosphate <=> UDP + D-Tagatose 1,6-bisphosphate (R03238, EC 2.7.1.11). Catalysed by 6-phosphofructokinase 1: pfkA; 6-phosphofructokinase 2: pfkB.
D-Tagatose 6-phosphate <=> D-Tagatose 1,6-bisphosphate. ITP + D-Tagatose 6-phosphate <=> IDP + D-Tagatose 1,6-bisphosphate (R03239, EC 2.7.1.11). Catalysed by 6-phosphofructokinase 1: pfkA; 6-phosphofructokinase 2: pfkB.
alpha-D-Glucose <=> alpha-D-Glucose 6-phosphate. ATP + alpha-D-Glucose <=> ADP + alpha-D-Glucose 6-phosphate (R01786, EC 2.7.1.2). Catalysed by glucokinase: glk (CHU_1875).
Sucrose => D-Glucose + D-Fructose. Sucrose + H2O <=> D-Fructose + D-Glucose (R00801, EC 3.2.1.20). Catalysed by alpha-glucosidase: malZ (CHU_0803).
D-Glucose 1-phosphate <=> alpha-D-Glucose 6-phosphate (R00959, EC 5.4.2.2). Catalysed by phosphoglucomutase: pgm (CHU_0998).
